Molybdopterin biosynthesis in Sulfobacillus acidophilus DSM 10332

Class: Cofactor biosynthesis. Proteins placed by automatic annotation (unreviewed entries).

Member: molybdopterin molybdotransferase (EC 2.10.1.1). Genes: Sulac_0214 (G8TWT8), Sulac_0343 (G8TXL3)
  adenylyl-molybdopterin + molybdate = Mo-molybdopterin + AMP + H(+) [RHEA:35047]
Member: GTP 3',8-cyclase (EC 4.1.99.22). Genes: moaA (Sulac_2908, G8TZN9)
  GTP + AH2 + S-adenosyl-L-methionine = (8S)-3',8-cyclo-7,8-dihydroguanosine 5'-triphosphate + 5'-deoxyadenosine + L-methionine + A + H(+) [RHEA:49576]
Member: cyclic pyranopterin monophosphate synthase (EC 4.6.1.17). Genes: moaC (Sulac_2684, G8TXU0)
  (8S)-3',8-cyclo-7,8-dihydroguanosine 5'-triphosphate = cyclic pyranopterin phosphate + diphosphate [RHEA:49580]
Other members. Genes: Sulac_2683 (G8TXT9)
